Nicotinate and nicotinamide metabolism - Sphaerobacter thermophilus
KEGG pathway sti00760
Organism: Sphaerobacter thermophilus (Prokaryotes > Bacteria > Thermomicrobiota > Sphaerobacter)
Projected from a reference pathway through KEGG orthologs, so not all of it need apply to this organism.
Class: Metabolism > Metabolism of cofactors and vitamins

[NAD biosynthesis, aspartate => quinolinate => NAD (module M00115, complete in this genome)]
(1) L-Aspartate => Iminoaspartate. L-Aspartate + NAD+ <=> Iminoaspartate + NADH + H+ (R07410, EC 1.4.1.21). Catalysed by aspartate dehydrogenase: Sthe_2207. Alternatively: L-Aspartate + NADP+ <=> Iminoaspartate + NADPH + H+ (R07407, EC 1.4.1.21). Catalysed by aspartate dehydrogenase: Sthe_2207.
(2) Iminoaspartate => Quinolinate. Quinolinate + 2 H2O + Orthophosphate <=> Iminoaspartate + Glycerone phosphate (R04292, EC 2.5.1.72). Catalysed by quinolinate synthase: Sthe_0863.
(3) Quinolinate => Nicotinate D-ribonucleotide. Nicotinate D-ribonucleotide + Diphosphate + CO2 <=> Quinolinate + 5-Phospho-alpha-D-ribose 1-diphosphate (R03348, EC 2.4.2.19). Catalysed by nicotinate-nucleotide pyrophosphorylase (carboxylating): Sthe_2195.
(4) Nicotinate D-ribonucleotide <=> Deamino-NAD+. ATP + Nicotinate D-ribonucleotide <=> Diphosphate + Deamino-NAD+ (R03005, EC 2.7.7.18). Catalysed by nicotinate-nucleotide adenylyltransferase: Sthe_1723.
(5) Deamino-NAD+ => NAD+. ATP + Deamino-NAD+ + Ammonia <=> AMP + Diphosphate + NAD+ (R00189, EC 6.3.1.5). Catalysed by NAD+ synthase: Sthe_3469.

[Further reactions]
- Maleamate => Maleic acid. Maleic acid + Ammonia <=> Maleamate + H2O (R03540, EC 3.5.1.107). Catalysed by maleamate amidohydrolase: Sthe_2930.
- 2,6-Dihydroxypyridine => 2,3,6-Trihydroxypyridine. 2,6-Dihydroxypyridine + Oxygen + NADH + H+ <=> 2,3,6-Trihydroxypyridine + NAD+ + H2O (R04130, EC 1.14.13.10). Catalysed by 2,6-dihydroxypyridine 3-monooxygenase: Sthe_2312.
- Nicotinate D-ribonucleotide <=> Nicotinate. Nicotinate D-ribonucleotide + Diphosphate + ADP + Orthophosphate <=> Nicotinate + 5-Phospho-alpha-D-ribose 1-diphosphate + ATP + H2O + H+ (R01724, EC 6.3.4.21). Catalysed by nicotinate phosphoribosyltransferase: Sthe_3459.
- Nicotinate D-ribonucleotide => Nicotinate D-ribonucleoside. Nicotinate D-ribonucleotide + H2O <=> Nicotinate D-ribonucleoside + Orthophosphate (R03346, EC 3.1.3.5). Catalysed by 5'-nucleotidase: Sthe_3012.
- Nicotinate D-ribonucleoside <=> Nicotinate. Nicotinate D-ribonucleoside + Orthophosphate <=> Nicotinate + alpha-D-Ribose 1-phosphate + H+ (R02295, EC 2.4.2.1). Catalysed by purine-nucleoside phosphorylase: Sthe_0955.
- Nicotinamide => Nicotinate. Nicotinamide + H2O <=> Nicotinate + Ammonia (R01268, EC 3.5.1.19). Catalysed by nicotinamidase/pyrazinamidase: Sthe_3324.
- Nicotinamide D-ribonucleotide <=> NAD+. ATP + Nicotinamide D-ribonucleotide <=> Diphosphate + NAD+ (R00137, EC 2.7.7.18). Catalysed by nicotinate-nucleotide adenylyltransferase: Sthe_1723.
- NAD+ => NADP+. ATP + NAD+ <=> ADP + NADP+ (R00104, EC 2.7.1.23). Catalysed by NAD+ kinase: Sthe_0951.
- NAD+ => Nicotinamide. NAD+ + Histone N6-acetyl-L-lysine + H2O <=> Nicotinamide + Histone-L-lysine + O-Acetyl-ADP-ribose + H+ (R10633, EC 2.3.1.286). Catalysed by NAD-dependent protein deacetylase/lipoamidase: Sthe_0324.
- NAD+ => Nicotinamide. NAD+ + Protein N6-acetyl-L-lysine + H2O <=> Nicotinamide + Protein lysine + O-Acetyl-ADP-ribose + H+ (R10634, EC 2.3.1.286). Catalysed by NAD-dependent protein deacetylase/lipoamidase: Sthe_0324.
- NAD+ <=> NADP+. NADPH + NAD+ + H+ <=> NADP+ + NADH + H+ (R13176, EC 7.1.1.1). Catalysed by proton-translocating NAD(P)+ transhydrogenase subunit alpha: Sthe_1945, Sthe_1946; proton-translocating NAD(P)+ transhydrogenase subunit beta: Sthe_1947.
- Nicotinamide D-ribonucleotide => Nicotinate D-ribonucleotide. Nicotinamide D-ribonucleotide + H2O <=> Nicotinate D-ribonucleotide + Ammonia (R02322, EC 3.5.1.42). Catalysed by nicotinamide-nucleotide amidase: Sthe_2029.
- Nicotinamide D-ribonucleotide => Nicotinamide-beta-riboside. Nicotinamide D-ribonucleotide + H2O <=> Nicotinamide-beta-riboside + Orthophosphate (R02323, EC 3.1.3.5). Catalysed by 5'-nucleotidase: Sthe_3012.
- Nicotinamide-beta-riboside <=> Nicotinamide. Nicotinamide-beta-riboside + Orthophosphate <=> Nicotinamide + alpha-D-Ribose 1-phosphate (R02294, EC 2.4.2.1). Catalysed by purine-nucleoside phosphorylase: Sthe_0955.

[Compounds on the reference map, across all species]
NAD+; NADP+; Pyruvate; Succinate; L-Aspartate; Glycerone phosphate; Fumarate; Nicotinamide; Propanoate; Succinate semialdehyde; Nicotinate; 4-Aminobutanoate; Nicotinamide D-ribonucleotide; Nicotine; Deamino-NAD+; 2,3-Dimethylmaleate; 6-Hydroxynicotinate; (S)-6-Hydroxynicotine; 2,5-Dihydroxypyridine; Nicotinate D-ribonucleotide; 6-Hydroxypseudooxynicotine; Maleic acid; Maleamate; Methylitaconate; 1-Methylnicotinamide; 2-Methyleneglutarate; (R)-6-Hydroxynicotine; 2,6-Dihydroxypyridine; Nicotinamide-beta-riboside; 2,3,6-Trihydroxypyridine; (2R,3S)-2,3-Dimethylmalate; Quinolinate; 6-Oxo-1,4,5,6-tetrahydronicotinate; Nicotinurate; Iminoaspartate; Nicotinate D-ribonucleoside; N1-Methyl-2-pyridone-5-carboxamide; N1-Methyl-4-pyridone-5-carboxamide; 1-Methylpyrrolinium; 2,6-Dihydroxynicotinate; 2,6-Dihydroxypseudooxynicotine; 4-Methylaminobutyrate; 2,6-Dihydroxy-N-methylmyosmine; Blue pigment; 2-Formylglutarate; (R)-Nicotine; (S)-2-(Hydroxymethyl)glutarate; N-Formylmaleamic acid; 4-Oxo-1-(3-pyridyl)-1-butanone; 3-Succinoylpyridine; 6-Hydroxy-3-succinoylpyridine; Pseudooxynicotine; 3,3'-Bipyridine-2,2',5,5',6,6'-hexol; 5-(N-Methyl-4,5-dihydro-1H-pyrrol-2-yl)pyridin-2-ol; N-Methylmyosmine

[Modules complete in this genome]
- NAD biosynthesis, aspartate => quinolinate => NAD (M00115)

[Related pathways]
- Citrate cycle (TCA cycle); Alanine, aspartate and glutamate metabolism; Tryptophan metabolism; Pyruvate metabolism; C5-Branched dibasic acid metabolism
